Tetrahydrofolate interconversion in Paenibacillus amylolyticus

Class: One-carbon metabolism. Proteins placed by automatic annotation (unreviewed entries).

Member: glycine hydroxymethyltransferase (EC 2.1.2.1). Genes: glyA (EC604_07155, A0A5M9WPY6), glyA (EC604_16930, A0A5M9WV51)
  (6R)-5,10-methylene-5,6,7,8-tetrahydrofolate + glycine + H2O = (6S)-5,6,7,8-tetrahydrofolate + L-serine [RHEA:15481]
Member: methylenetetrahydrofolate dehydrogenase (NADP(+)) (EC 1.5.1.5); methenyltetrahydrofolate cyclohydrolase (EC 3.5.4.9). Genes: folD (EC604_00350, A0A5M9WLM3)
  (6R)-5,10-methylene-5,6,7,8-tetrahydrofolate + NADP(+) = (6R)-5,10-methenyltetrahydrofolate + NADPH [RHEA:22812]
  (6R)-5,10-methenyltetrahydrofolate + H2O = (6R)-10-formyltetrahydrofolate + H(+) [RHEA:23700]
Other members. Genes: EC604_01040 (A0A5M9WJV9)
